Metabolic network rhea_HELPY of Helicobacter pylori (strain ATCC 700392 / 26695) (Campylobacter pylori): one group of reactions.

- hydroxyethylthiazole kinase: ADP + H(+) + 4-methyl-5-(2-phosphooxyethyl)-thiazole <=> ATP + 5-(2-hydroxyethyl)-4-methylthiazole [generic compartment 1]. Genes: HP_0845
- homoserine kinase: ADP + O-phospho-L-homoserine + H(+) <=> ATP + L-homoserine [generic compartment 1]. Genes: HP_1050
- NAD(+) kinase: ADP + NADP(+) + H(+) <=> NAD(+) + ATP [generic compartment 1]. Genes: HP_1394
- phosphooxymethylpyrimidine kinase: 4-amino-2-methyl-5-(diphosphooxymethyl)pyrimidine + ADP <=> 4-amino-2-methyl-5-(phosphooxymethyl)pyrimidine + ATP [generic compartment 1]. Genes: HP_0844
- pantothenate kinase: ADP + H(+) + (R)-4'-phosphopantothenate <=> ATP + (R)-pantothenate [generic compartment 1]. Genes: HP_0862
- pyruvate, water dikinase: AMP + 2 H(+) + phosphoenolpyruvate + phosphate <=> ATP + pyruvate + H2O [generic compartment 1]. Genes: HP_0121
- shikimate kinase: ADP + 3-phosphoshikimate + H(+) <=> ATP + shikimate [generic compartment 1]. Genes: HP_0157
- 2-amino-4-hydroxy-6-hydroxymethyldihydropteridine diphosphokinase: AMP + H(+) + (7,8-dihydropterin-6-yl)methyl diphosphate <=> ATP + 6-hydroxymethyl-7,8-dihydropterin [generic compartment 1]. Genes: HP_1036
- D-glycero-beta-D-manno-heptose-7-phosphate kinase: ADP + D-glycero-beta-D-manno-heptose 1,7-bisphosphate + H(+) <=> ATP + D-glycero-beta-D-manno-heptose 7-phosphate [generic compartment 1]. Genes: HP_0858
- 4-(cytidine 5'-diphospho)-2-C-methyl-D-erythritol kinase: ADP + 4-CDP-2-C-methyl-D-erythritol 2-phosphate + H(+) <=> ATP + 4-CDP-2-C-methyl-D-erythritol [generic compartment 1]. Genes: HP_1443
- 2-C-methyl-D-erythritol 4-phosphate cytidylyltransferase: CTP + H(+) + 2-C-methyl-D-erythritol 4-phosphate <=> diphosphate + 4-CDP-2-C-methyl-D-erythritol [generic compartment 1]. Genes: HP_1020
- diacylglycerol kinase (ATP): a 1,2-diacyl-sn-glycerol + ATP <=> ADP + a 1,2-diacyl-sn-glycero-3-phosphate [generic compartment 1]. Genes: HP_0700
- holo-[acyl-carrier-protein] synthase: holo-[ACP] + adenosine 3',5'-bisphosphate <=> apo-[ACP] + CoA [generic compartment 1]. Genes: HP_0808
- phosphatidate cytidylyltransferase: CTP + a 1,2-diacyl-sn-glycero-3-phosphate <=> diphosphate + a CDP-1,2-diacyl-sn-glycerol [generic compartment 1]. Genes: HP_0215
- CDP-diacylglycerol--serine O-phosphatidyltransferase: CMP + a 1,2-diacyl-sn-glycero-3-phospho-L-serine <=> a CDP-1,2-diacyl-sn-glycerol + L-serine [generic compartment 1]. Genes: HP_1071
- nucleoside-diphosphate kinase: ADP + a ribonucleoside 5'-triphosphate <=> ATP + a ribonucleoside 5'-diphosphate [generic compartment 1]. Genes: HP_0198
- ATP-polyphosphate phosphotransferase: [phosphate](n+1) + ADP <=> [phosphate](n) + ATP [generic compartment 1]. Genes: HP_1010
- DNA-directed RNA polymerase: RNA(n) + a ribonucleoside 5'-triphosphate <=> diphosphate + RNA(n+1) [generic compartment 1]. Genes: HP_1293 or HP_1198 or HP_0776
- polyribonucleotide nucleotidyltransferase: RNA(n) + a ribonucleoside 5'-diphosphate <=> RNA(n+1) + phosphate [generic compartment 1]. Genes: HP_1213
- DNA-directed DNA polymerase: diphosphate + DNA(n+1) <=> DNA(n) + a 2'-deoxyribonucleoside 5'-triphosphate [generic compartment 1]. Genes: HP_1470 or HP_1460
- 3-deoxy-manno-octulosonate cytidylyltransferase: CTP + 3-deoxy-alpha-D-manno-oct-2-ulosonate <=> diphosphate + CMP-3-deoxy-beta-D-manno-octulosonate [generic compartment 1]. Genes: HP_0230
- nucleoside-diphosphate kinase: ADP + a 2'-deoxyribonucleoside 5'-triphosphate <=> ATP + a 2'-deoxyribonucleoside 5'-diphosphate [generic compartment 1]. Genes: HP_0198
- guanylate kinase: GMP + ATP <=> GDP + ADP [generic compartment 1]. Genes: HP_0321
- hydroxymethylpyrimidine kinase: 4-amino-2-methyl-5-(phosphooxymethyl)pyrimidine + ADP + H(+) <=> 4-amino-5-hydroxymethyl-2-methylpyrimidine + ATP [generic compartment 1]. Genes: HP_0844
- nicotinate-nucleotide adenylyltransferase: deamido-NAD(+) + diphosphate <=> nicotinate beta-D-ribonucleotide + ATP + H(+) [generic compartment 1]. Genes: HP_1337
- UMP kinase: UDP + ADP <=> UMP + ATP [generic compartment 1]. Genes: HP_0777
- ribose-phosphate diphosphokinase: alpha-D-ribofuranose 5-phosphate + ATP <=> 5-phospho-alpha-D-ribose 1-diphosphate + AMP + 3 H(+) [generic compartment 1]. Genes: HP_0742
- pantetheine-phosphate adenylyltransferase: 3'-dephospho-CoA + diphosphate <=> ATP + H(+) + (R)-4'-phosphopantetheine [generic compartment 1]. Genes: HP_1475
- dephospho-CoA kinase: 3'-dephospho-CoA + ATP <=> ADP + CoA + H(+) [generic compartment 1]. Genes: HP_0831
- phosphoglycerate kinase: (2R)-3-phospho-glyceroyl phosphate + ADP <=> ATP + (2R)-3-phosphoglycerate [generic compartment 1]. Genes: HP_1345
- molybdopterin adenylyltransferase: diphosphate + adenylyl-molybdopterin <=> molybdopterin + ATP + H(+) [generic compartment 1]. Genes: HP_0799
- UDP-N-acetylglucosamine diphosphorylase: UTP + N-acetyl-alpha-D-glucosamine 1-phosphate + H(+) <=> diphosphate + UDP-N-acetyl-alpha-D-glucosamine [generic compartment 1]. Genes: HP_0683
- phospho-N-acetylmuramoyl-pentapeptide-transferase: UMP + di-trans,octa-cis-undecaprenyl diphospho-N-acetyl-alpha-D-muramoyl-L-alanyl-D-glutamyl-meso-2,6-diaminopimeloyl-D-alanyl-D-alanine <=> di-trans,octa-cis-undecaprenyl phosphate + UDP-N-acetyl-alpha-D-muramoyl-L-alanyl-gamma-D-glutamyl-meso-2,6-diaminopimeloyl-D-alanyl-D-alanine [generic compartment 1]. Genes: HP_0493
- pseudaminic acid cytidylyltransferase: CTP + pseudaminate <=> diphosphate + CMP-pseudaminate [generic compartment 1]. Genes: HP_0326
- molybdenum cofactor guanylyltransferase: GTP + Mo-molybdopterin + H(+) <=> diphosphate + Mo-molybdopterin guanine dinucleotide [generic compartment 1]. Genes: HP_0769
- glucokinase: ADP + D-glucose 6-phosphate + H(+) <=> D-glucose + ATP [generic compartment 1]. Genes: HP_1103
- D-glycero-beta-D-manno-heptose 1-phosphate adenylyltransferase: ADP-D-glycero-beta-D-manno-heptose + diphosphate <=> D-glycero-beta-D-manno-heptose 1-phosphate + ATP + H(+) [generic compartment 1]. Genes: HP_0858
- aspartate kinase: ADP + 4-phospho-L-aspartate <=> L-aspartate + ATP [generic compartment 1]. Genes: HP_1229
- tetraacyldisaccharide 4'-kinase: ADP + a lipid IVA <=> a lipid A disaccharide + ATP [generic compartment 1]. Genes: HP_0328
- adenylate kinase: 2 ADP <=> AMP + ATP [generic compartment 1]. Genes: HP_0618
- dTMP kinase: ADP + dTDP <=> ATP + dTMP [generic compartment 1]. Genes: HP_1474

Group: Transferases: transferring phosphorus-containing groups (EC 2.7)
